Pathway: Alanine, aspartate and glutamate metabolism - Borrelia parkeri
KEGG pathway bpak00250
Organism: Borrelia parkeri (Prokaryotes > Bacteria > Spirochaetota > Borrelia)
The steps and any description are KEGG's general ones. This genome's genes are matched to them by orthology.
Class: Metabolism > Amino acid metabolism

Reactions:
* L-Aspartate => N6-(1,2-Dicarboxyethyl)-AMP. GTP + IMP + L-Aspartate <=> GDP + Orthophosphate + N6-(1,2-Dicarboxyethyl)-AMP (R01135, EC 6.3.4.4). Catalysed by adenylosuccinate synthase: X966_02100.
* N6-(1,2-Dicarboxyethyl)-AMP => Fumarate. N6-(1,2-Dicarboxyethyl)-AMP <=> Fumarate + AMP (R01083, EC 4.3.2.2). Catalysed by adenylosuccinate lyase: X966_02105.
